L-serine biosynthesis in Mesorhizobium metallidurans STM 2683

Class: Amino-acid biosynthesis. Proteins placed by automatic annotation (unreviewed entries).

Sub-pathway: L-serine from 3-phospho-D-glycerate
Step 1 of 3: phosphoglycerate dehydrogenase (EC 1.1.1.95). Genes: serA (MESS2_1410002, M5EKJ5)
  (2R)-3-phosphoglycerate + NAD(+) = 3-phosphooxypyruvate + NADH + H(+) [RHEA:12641]
Step 2 of 3: phosphoserine transaminase (EC 2.6.1.52). Genes: serC (MESS2_1410001, M5EZ62)
  O-phospho-L-serine + 2-oxoglutarate = 3-phosphooxypyruvate + L-glutamate [RHEA:14329]
Step 3 of 3: phosphoserine phosphatase (EC 3.1.3.3). Genes: MESS2_630011 (M5F728)
  O-phospho-D-serine + H2O = D-serine + phosphate [RHEA:24873]
  O-phospho-L-serine + H2O = L-serine + phosphate [RHEA:21208]
